Anaplerotic Reactions in Pseudoclavibacter soli DSM 23366
Subsystem of EMBL GEMs Pseudoclavibacter soli DSM 23366, a genome-scale metabolic model of Pseudoclavibacter soli DSM 23366. It holds 5 reactions and 5 genes.
The model file names no subsystems; reactions are grouped by the subsystem or pathway that their identifiers have in BiGG, VMH, KEGG or MetaCyc, so a group may be only a fragment of its pathway.

1. Isocitrate lyase, EC 4.1.3.1
   Isocitrate -> Glyoxylate + Succinate  (cytosol)
   Genes: WP_028244689.1

2. Malate synthase, EC 2.3.3.9
   Acetyl-CoA + Glyoxylate + H2O -> CoA + H+ + L-Malate  (cytosol)
   Genes: WP_051224053.1

3. Inorganic diphosphatase, EC 3.6.1.1
   H2O + Diphosphate -> H+ + 2 Phosphate  (cytosol)
   Genes: WP_028244700.1 or WP_028245890.1

4. Inorganic triphosphatase, EC 3.6.1.25
   H2O + Inorganic triphosphate -> H+ + Phosphate + Diphosphate  (cytosol)
   Genes: WP_028244700.1

5. Phosphoenolpyruvate carboxykinase, EC 4.1.1.49
   ATP + Oxaloacetate -> ADP + CO2 + Phosphoenolpyruvate  (cytosol)
   Genes: WP_036962067.1